Malonyl-CoA biosynthesis in Blastochloris sulfoviridis

Class: Lipid metabolism. Proteins placed by automatic annotation (unreviewed entries).

Sub-pathway: malonyl-CoA from acetyl-CoA
Step 1 of 1: biotin carboxylase (EC 6.3.4.14). Genes: accC (F1193_07380, A0A5M6I2B6)
  N(6)-biotinyl-L-lysyl-[protein] + hydrogencarbonate + ATP = N(6)-carboxybiotinyl-L-lysyl-[protein] + ADP + phosphate + H(+) [RHEA:13501]
Step 1 of 1: acetyl-CoA carboxytransferase (EC 2.1.3.15). Genes: accA (F1193_13290, A0A5M6HRI3), accD (F1193_08315, A0A5M6I237)
  N(6)-carboxybiotinyl-L-lysyl-[protein] + acetyl-CoA = N(6)-biotinyl-L-lysyl-[protein] + malonyl-CoA [RHEA:54728]
